# Redox homeostasis > enzymatic reactive oxygen scavenging > superoxide dismutase activities > iron superoxide dismutase (FSD)

Organism: Oryza sativa Japonica Group
Source: MapMan bin assignment (MapMan store resource 541)

Genes assigned to this bin (2):
- LOC4339922 (superoxide dismutase [Fe] 1, chloroplastic-like)
- LOC4340091 (superoxide dismutase [Fe] 2, chloroplastic-like)

Identifier: 10.2.1.1
Parent bin: Redox homeostasis > enzymatic reactive oxygen scavenging > superoxide dismutase activities
